One subsystem of phaeogem Pleurocladia lacustris, a genome-scale metabolic model of Pleurocladia lacustris: 6 reactions and 5 genes.

1. L-Arginine amidinohydrolase
   H2O + L-arginine <=> urea + L-ornithine  (cytosol)
   Genes: P_lacustris_contig29_8354_1

2. Ornithine--oxo-glutarate aminotransferase
   L-ornithine + 2-oxoglutarate <=> L-glutamate + L-glutamate-5-semialdehyde  (cytosol)
   Genes: P_lacustris_contig1366_2588_1

3. ATP:L-glutamate 5-phosphotransferase
   L-glutamate + ATP => γ-L-glutamyl 5-phosphate + ADP  (cytosol)
   Genes: (P_lacustris_contig588_12360_1) or (P_lacustris_contig1649_4141_1)

4. L-Glutamate-5-semialdehyde:NADP+ 5-oxidoreductase (phosphorylationg)
   γ-L-glutamyl 5-phosphate + NADPH + H+ => L-glutamate-5-semialdehyde + phosphate + NADP+  (cytosol)
   Genes: P_lacustris_contig1649_4141_1

5. L-glutamate 5-semialdehyde dehydratase (spontaneous)
   H+ + H2O + (S)-1-pyrroline-5-carboxylate <=> L-glutamate-5-semialdehyde  (cytosol)

6. RXN-14903
   L-proline + an electron-transfer quinone => an electron-transfer quinol + H+ + (S)-1-pyrroline-5-carboxylate  (cytosol)
   Genes: P_lacustris_contig1886_5186_1

Genes: P_lacustris_contig29_8354_1, P_lacustris_contig588_12360_1, P_lacustris_contig1649_4141_1, P_lacustris_contig1366_2588_1, P_lacustris_contig1886_5186_1

Subsystem: L-Ndelta-acetylornithine biosynthesis